MapMan bin: 19 > 2 > 5 > 2 > 3 > 2
Species: Solanum tuberosum
Database: MapMan bin assignment (Mercator4 v7, UniTato)
Identifier: 19.2.5.2.3.2
Parent bin: Protein homeostasis > ubiquitin-proteasome system > 26S proteasome > 19S regulatory particle > assembly

Genes assigned to this bin (1):
- Soltu.DM.05G000460
